Ligand: CRLF1
Organism: Ovis aries

Receptors in cell-cell communication lists:
CNTFR: listed by ConnectomeDB2025; inferred from the human pair; PMID 10966616, 23355913
IL6ST: listed by ConnectomeDB2025; inferred from the human pair; PMID 10966616, 11285233, 11294841